A KEGG organism pathway
Organism: Tepidibacter hydrothermalis (Prokaryotes > Bacteria > Clostridia > Tepidibacter)
Projected from a reference pathway through KEGG orthologs, so not all of it need apply to this organism.

Reactions
2,4-Diamino-6-nitrotoluene <=> 2,4-Diamino-6-hydroxylaminotoluene (R08034, EC 1.12.99.6, 1.2.7.4). Catalysed by anaerobic carbon-monoxide dehydrogenase catalytic subunit: cooS (P4S50_13930); hydrogenase large subunit: P4S50_09300; hydrogenase small subunit: P4S50_09305.

The pathway described above: Nitrotoluene degradation - Tepidibacter hydrothermalis
KEGG pathway thyr00633
Class: Metabolism > Xenobiotics biodegradation and metabolism
